Isopentenyl diphosphate biosynthesis via DXP pathway in Corynebacterium yudongzhengii

Class: Isoprenoid biosynthesis. Proteins placed by automatic annotation (unreviewed entries).

Sub-pathway: isopentenyl diphosphate from 1-deoxy-D-xylulose 5-phosphate
Step 1 of 6: 1-deoxy-D-xylulose-5-phosphate reductoisomerase (EC 1.1.1.267). Genes: dxr (DF222_06795, A0A2U1T657)
  2-C-methyl-D-erythritol 4-phosphate + NADP(+) = 1-deoxy-D-xylulose 5-phosphate + NADPH + H(+) [RHEA:13717]
Step 2 of 6: 2-C-methyl-D-erythritol 4-phosphate cytidylyltransferase (EC 2.7.7.60). Genes: ispD (DF222_07755, A0A2U1T5W3)
  2-C-methyl-D-erythritol 4-phosphate + CTP + H(+) = 4-CDP-2-C-methyl-D-erythritol + diphosphate [RHEA:13429]
Step 3 of 6: 4-(cytidine 5'-diphospho)-2-C-methyl-D-erythritol kinase (EC 2.7.1.148). Genes: ispE (DF222_04475, A0A2U1T7W6)
  4-CDP-2-C-methyl-D-erythritol + ATP = 4-CDP-2-C-methyl-D-erythritol 2-phosphate + ADP + H(+) [RHEA:18437]
Step 4 of 6: 2-C-methyl-D-erythritol 2,4-cyclodiphosphate synthase (EC 4.6.1.12). Genes: ispF (DF222_07760, A0A2U1T5X0)
  4-CDP-2-C-methyl-D-erythritol 2-phosphate = 2-C-methyl-D-erythritol 2,4-cyclic diphosphate + CMP [RHEA:23864]
Step 5 of 6: (E)-4-hydroxy-3-methylbut-2-enyl-diphosphate synthase (flavodoxin) (EC 1.17.7.3). Genes: ispG (DF222_06785, A0A2U1T688)
  (2E)-4-hydroxy-3-methylbut-2-enyl diphosphate + oxidized [flavodoxin] + H2O + 2 H(+) = 2-C-methyl-D-erythritol 2,4-cyclic diphosphate + reduced [flavodoxin] [RHEA:43604]
Step 6 of 6: 4-hydroxy-3-methylbut-2-enyl diphosphate reductase (EC 1.17.7.4). Genes: ispH (DF222_05975, A0A2U1T6Y8)
  isopentenyl diphosphate + 2 oxidized [2Fe-2S]-[ferredoxin] + H2O = (2E)-4-hydroxy-3-methylbut-2-enyl diphosphate + 2 reduced [2Fe-2S]-[ferredoxin] + 2 H(+) [RHEA:24488]
  dimethylallyl diphosphate + 2 oxidized [2Fe-2S]-[ferredoxin] + H2O = (2E)-4-hydroxy-3-methylbut-2-enyl diphosphate + 2 reduced [2Fe-2S]-[ferredoxin] + 2 H(+) [RHEA:24825]
